D-alanine biosynthesis in Alistipes putredinis DSM 17216

Class: Amino-acid biosynthesis. Proteins placed by automatic annotation (unreviewed entries).

Sub-pathway: D-alanine from L-alanine
Step 1 of 1: alanine racemase (EC 5.1.1.1). Genes: alr (ALIPUT_01152, B0MVJ5)
  L-alanine = D-alanine [RHEA:20249]
